Thiamine diphosphate biosynthesis in Acinetobacter baumannii AB0057

Class: Cofactor biosynthesis. Proteins placed by automatic annotation (unreviewed entries).

Sub-pathway: thiamine phosphate from 4-amino-2-methyl-5-diphosphomethylpyrimidine and 4-methyl-5-(2-phosphoethyl)-thiazole
Step 1 of 1: thiamine phosphate synthase (EC 2.5.1.3). Genes: thiE (AB57_2896, A0A7U4DHE6)
  2-(2-carboxy-4-methylthiazol-5-yl)ethyl phosphate + 4-amino-2-methyl-5-(diphosphooxymethyl)pyrimidine + 2 H(+) = thiamine phosphate + CO2 + diphosphate [RHEA:47848]
  4-methyl-5-(2-phosphooxyethyl)-thiazole + 4-amino-2-methyl-5-(diphosphooxymethyl)pyrimidine + H(+) = thiamine phosphate + diphosphate [RHEA:22328]
  2-[(2R,5Z)-2-carboxy-4-methylthiazol-5(2H)-ylidene]ethyl phosphate + 4-amino-2-methyl-5-(diphosphooxymethyl)pyrimidine + 2 H(+) = thiamine phosphate + CO2 + diphosphate [RHEA:47844]

Sub-pathway: thiamine diphosphate from thiamine phosphate
Step 1 of 1: thiamine-phosphate kinase (EC 2.7.4.16). Genes: thiL (AB57_3841, A0A7U4DI82)
  thiamine phosphate + ATP = thiamine diphosphate + ADP [RHEA:15913]

Not placed at a step:
Member: aminopyrimidine aminohydrolase (EC 3.5.99.2). Genes: AB57_3737 (A0A7U3Y9N6)
  4-amino-5-aminomethyl-2-methylpyrimidine + H2O = 4-amino-5-hydroxymethyl-2-methylpyrimidine + NH4(+) [RHEA:31799]
  thiamine + H2O = 5-(2-hydroxyethyl)-4-methylthiazole + 4-amino-5-hydroxymethyl-2-methylpyrimidine + H(+) [RHEA:17509]
Other members. Genes: AB57_0874 (A0A7U3Y5M7)
